A KEGG organism pathway
Organism: Microbulbifer celer (Prokaryotes > Bacteria > other Gammaproteobacteria > Microbulbifer)
Derived from the reference map by orthology, which does not show that the pathway is active here.

[Reactions]
* 5-Carboxy-2-pentenoyl-CoA => (3S)-3-Hydroxyadipyl-CoA. 5-Carboxy-2-pentenoyl-CoA + H2O <=> (3S)-3-Hydroxyadipyl-CoA (R06942, EC 4.2.1.17). Catalysed by 3-hydroxyacyl-CoA dehydrogenase / enoyl-CoA hydratase / 3-hydroxybutyryl-CoA epimerase / enoyl-CoA isomerase: fadB (LPW13_08505).
* (3S)-3-Hydroxyadipyl-CoA => 3-Oxoadipyl-CoA. (3S)-3-Hydroxyadipyl-CoA + NAD+ <=> 3-Oxoadipyl-CoA + NADH + H+ (R06941, EC 1.1.1.35). Catalysed by 3-hydroxyacyl-CoA dehydrogenase / enoyl-CoA hydratase / 3-hydroxybutyryl-CoA epimerase / enoyl-CoA isomerase: fadB.

The pathway described above: Caprolactam degradation - Microbulbifer celer
KEGG pathway mcel00930
Class: Metabolism > Xenobiotics biodegradation and metabolism
